# Drug metabolism - other enzymes - Macaca mulatta (rhesus monkey)
KEGG pathway mcc00983
Organism: Macaca mulatta (rhesus monkey) (Eukaryotes > Animals > Mammals > Primates)
Genes are placed on KEGG's reference pathway by orthology. The organism may not use every step.
Class: Metabolism > Xenobiotics biodegradation and metabolism

## Reactions
Capecitabine (JAN/USP/INN) => 5'-Deoxy-5-fluorocytidine. Capecitabine + H2O <=> 5'-Deoxy-5-fluorocytidine + 1-Pentanol + CO2 (R08220, EC 3.1.1.1). Catalysed by carboxylesterase 1: 707412, 707292, 699486; carboxylesterase 2: CES2 (697524), CES2C (695543).
5'-Deoxy-5-fluorocytidine => Doxifluridine (JP19/INN). 5'-Deoxy-5-fluorocytidine + H2O <=> 5'-Deoxy-5-fluorouridine + Ammonia (R08221, EC 3.5.4.5). Catalysed by cytidine deaminase: CDA (705913).
Doxifluridine (JP19/INN) => Fluorouracil (JP19/USP/INN). 5'-Deoxy-5-fluorouridine + Orthophosphate <=> 5-FU + 5-Deoxyribose-1-phosphate (R08222, EC 2.4.2.4). Catalysed by thymidine phosphorylase: TYMP (716161).
Fluorouracil (JP19/USP/INN) => 5,6-Dihydro-5-fluorouracil. 5-FU + NADPH + H+ <=> 5,6-Dihydro-5-fluorouracil + NADP+ (R08226, EC 1.3.1.2). Catalysed by dihydropyrimidine dehydrogenase (NADP+): DPYD (715672).
5,6-Dihydro-5-fluorouracil => alpha-Fluoro-beta-ureidopropionic acid. 5,6-Dihydro-5-fluorouracil + H2O <=> alpha-Fluoro-beta-ureidopropionic acid (R08227, EC 3.5.2.2). Catalysed by dihydropyrimidinase: DPYS (695342).
alpha-Fluoro-beta-ureidopropionic acid => alpha-Fluoro-beta-alanine. alpha-Fluoro-beta-ureidopropionic acid + H2O <=> alpha-Fluoro-beta-alanine + CO2 + Ammonia (R08228, EC 3.5.1.6). Catalysed by beta-ureidopropionase: UPB1 (707752).
Fluorouracil (JP19/USP/INN) <=> 5-Fluorouridine. 5-FU + alpha-D-Ribose 1-phosphate <=> 5-Fluorouridine + Orthophosphate (R08229, EC 2.4.2.3). Catalysed by uridine phosphorylase: UPP1 (695317), UPP2 (698067).
5-Fluorouridine => 5-Fluorouridine monophosphate. 5-Fluorouridine + ATP <=> 5-Fluorouridine monophosphate + ADP (R08232, EC 2.7.1.48). Catalysed by uridine kinase: UCK2 (695725), UCK1 (715417), UCKL1 (694692).
5-Fluorouridine monophosphate => 5-Fluorouridine diphosphate. ATP + 5-Fluorouridine monophosphate <=> ADP + 5-Fluorouridine diphosphate (R11891, EC 2.7.4.14). Catalysed by UMP-CMP kinase: 700256, CMPK1 (710196).
5-Fluorouridine diphosphate => 5-Fluorodeoxyuridine diphosphate. 5-Fluorodeoxyuridine diphosphate + Thioredoxin disulfide + H2O <=> 5-Fluorouridine diphosphate + Thioredoxin (R11893, EC 1.17.4.1). Catalysed by ribonucleoside-diphosphate reductase subunit M1: RRM1 (717990); ribonucleoside-diphosphate reductase subunit M2: RRM2 (703138), RRM2B (707062).
5-Fluorodeoxyuridine diphosphate => 5-Fluorodeoxyuridine triphosphate. ATP + 5-Fluorodeoxyuridine diphosphate <=> ADP + 5-Fluorodeoxyuridine triphosphate (R11895, EC 2.7.4.6). Catalysed by nucleoside-diphosphate kinase: NME6 (710664), NME7 (704372), NME3 (722479), NME1 (100533956), NME2 (100533957), NME4 (695649).
5-Fluorodeoxyuridine triphosphate => 5-Fluorodeoxyuridine monophosphate. 5-Fluorodeoxyuridine triphosphate + H2O <=> 5-Fluorodeoxyuridine monophosphate + Diphosphate (R11896, EC 3.6.1.23). Catalysed by dUTP diphosphatase: DUT (714401).
5-Fluorodeoxyuridine monophosphate => 5-Fluorodeoxyuridine diphosphate. ATP + 5-Fluorodeoxyuridine monophosphate <=> ADP + 5-Fluorodeoxyuridine diphosphate (R11892, EC 2.7.4.14). Catalysed by UMP-CMP kinase: 700256, CMPK1.
5-Fluorouridine diphosphate => 5-Fluorouridine triphosphate. ATP + 5-Fluorouridine diphosphate <=> ADP + 5-Fluorouridine triphosphate (R11894, EC 2.7.4.6). Catalysed by nucleoside-diphosphate kinase: NME6, NME7, NME3, NME1, NME2, NME4.
Fluorouracil (JP19/USP/INN) <=> Floxuridine (USP/INN). 5-FU + 2-Deoxy-D-ribose 1-phosphate <=> 5-Fluorodeoxyuridine + Orthophosphate (R08230, EC 2.4.2.4). Catalysed by thymidine phosphorylase: TYMP.
Floxuridine (USP/INN) => 5-Fluorodeoxyuridine monophosphate. 5-Fluorodeoxyuridine + ATP <=> 5-Fluorodeoxyuridine monophosphate + ADP (R08233, EC 2.7.1.21). Catalysed by thymidine kinase: TK1 (709403), TK2 (693544).
Fluorouracil (JP19/USP/INN) => 5-Fluorouridine monophosphate. 5-FU + 5-Phospho-alpha-D-ribose 1-diphosphate <=> 5-Fluorouridine monophosphate + Diphosphate (R08231, EC 2.4.2.10). Catalysed by uridine monophosphate synthetase: UMPS (715664).
Mercaptopurine (INN) => 6-Thiourate. 6-Mercaptopurine + 2 H2O + 2 Oxygen <=> 6-Thiourate + 2 Hydrogen peroxide (R08235, EC 1.17.3.2). Catalysed by xanthine dehydrogenase/oxidase: XDH (708046).
Mercaptopurine (INN) => 6-Methylmercaptopurine. 6-Mercaptopurine + S-Adenosyl-L-methionine <=> 6-Methylmercaptopurine + S-Adenosyl-L-homocysteine (R08236, EC 2.1.1.67). Catalysed by thiopurine S-methyltransferase: TPMT (704564).
6-Methylmercaptopurine => 6-Methylthiopurine 5'-monophosphate ribonucleotide. 6-Methylmercaptopurine + 5-Phospho-alpha-D-ribose 1-diphosphate <=> 6-Methylthiopurine 5'-monophosphate ribonucleotide + Diphosphate (R08238, EC 2.4.2.8). Catalysed by hypoxanthine phosphoribosyltransferase: HPRT1 (709186).
Mercaptopurine (INN) => 6-Thioinosine-5'-monophosphate. 6-Mercaptopurine + 5-Phospho-alpha-D-ribose 1-diphosphate <=> 6-Thioinosine-5'-monophosphate + Diphosphate (R08237, EC 2.4.2.8). Catalysed by hypoxanthine phosphoribosyltransferase: HPRT1.
6-Thioinosine-5'-monophosphate => 6-Methylthiopurine 5'-monophosphate ribonucleotide. 6-Thioinosine-5'-monophosphate + S-Adenosyl-L-methionine <=> 6-Methylthiopurine 5'-monophosphate ribonucleotide + S-Adenosyl-L-homocysteine (R08239, EC 2.1.1.67). Catalysed by thiopurine S-methyltransferase: TPMT.
6-Thioinosine-5'-monophosphate => 6-Thioxanthine 5'-monophosphate. 6-Thioinosine-5'-monophosphate + NAD+ + H2O <=> 6-Thioxanthine 5'-monophosphate + NADH + H+ (R08240, EC 1.1.1.205). Catalysed by IMP dehydrogenase: IMPDH1 (701039), IMPDH2 (708307), 698764, 708155.
6-Thioxanthine 5'-monophosphate => 6-Thioguanosine monophosphate. 6-Thioxanthine 5'-monophosphate + ATP + L-Glutamine + H2O <=> 6-Thioguanosine monophosphate + AMP + Diphosphate + L-Glutamate (R08244, EC 6.3.5.2). Catalysed by GMP synthase (glutamine-hydrolysing): GMPS (706932).
6-Thioguanosine monophosphate => 6-Methylthioguanosine monophosphate. 6-Thioguanosine monophosphate + S-Adenosyl-L-methionine <=> 6-Methylthioguanosine monophosphate + S-Adenosyl-L-homocysteine (R08246, EC 2.1.1.67). Catalysed by thiopurine S-methyltransferase: TPMT.
6-Mercaptopurine ribonucleoside triphosphate => 6-Thioinosine-5'-monophosphate. 6-Mercaptopurine ribonucleoside triphosphate + H2O <=> 6-Thioinosine-5'-monophosphate + Diphosphate (R08243, EC 3.6.1.66). Catalysed by XTP/dITP diphosphohydrolase: ITPA (717257).
Tioguanine (INN) => 6-Thioguanosine monophosphate. Thioguanine + 5-Phospho-alpha-D-ribose 1-diphosphate <=> 6-Thioguanosine monophosphate + Diphosphate (R08245, EC 2.4.2.8). Catalysed by hypoxanthine phosphoribosyltransferase: HPRT1.
Isoniazid (JP19/USP/INN) => N-Acetylisoniazid. Acetyl-CoA + Isoniazid <=> CoA + N-Acetylisoniazid (R08248, EC 2.3.1.5). Catalysed by arylamine N-acetyltransferase: NAT1 (704019), NAT2 (704357).
N-Acetylisoniazid => Isonicotinic acid + Acetylhydrazine. N-Acetylisoniazid + H2O <=> Acetylhydrazine + Isonicotinic acid (R08249, EC 3.1.1.1). Catalysed by carboxylesterase 1: 707412, 707292, 699486.
Acetylhydrazine => N,N'-Diacetylhydrazine. Acetyl-CoA + Acetylhydrazine <=> CoA + N,N'-Diacetylhydrazine (R08250, EC 2.3.1.5). Catalysed by arylamine N-acetyltransferase: NAT1, NAT2.
Hydrazine => Acetylhydrazine. Acetyl-CoA + Hydrazine <=> CoA + Acetylhydrazine (R11902, EC 2.3.1.5). Catalysed by arylamine N-acetyltransferase: NAT1, NAT2.
Acetylhydrazine => Hepatotoxins. Acetylhydrazine + NADPH + H+ + Oxygen <=> Hepatotoxins + NADP+ + H2O (R11904, EC 1.14.14.-). Catalysed by cytochrome P450 family 2 subfamily E1: CYP2E1 (678688), CYP2E1 (114669719), 114669866.
Hepatotoxins => R-S-Glutathione. Hepatotoxins + Glutathione <=> R-S-Glutathione (R11905, EC 2.5.1.18). Catalysed by glutathione S-transferase: GSTA3 (709498), MGST2 (697983), GSTT2B (700185), GSTT1 (700314), MGST3 (695275), GSTM3 (700303), GSTA4 (709666), MGST1 (701652), GSTO2 (715291), GSTA2 (709037), GSTA1 (709232), 709417, GSTM4 (699923), 699679, GSTM5 (100426406), GSTO1 (716078), GSTM2 (700053), GSTM1 (700178), 706634, GSTT4 (700446), 711533; glutathione S-transferase P: GSTP1 (721704).
Isoniazid (JP19/USP/INN) => Hydrazine + Isonicotinic acid. Isoniazid + H2O <=> Isonicotinic acid + Hydrazine (R08251, EC 3.1.1.1). Catalysed by carboxylesterase 1: 707412, 707292, 699486.
Irinotecan (INN) => SN-38. Irinotecan + H2O <=> SN-38 + 1,4'-Bipiperidine-1'-carboxylic acid (R08255, EC 3.1.1.1). Catalysed by carboxylesterase 1: 707412, 707292, 699486; carboxylesterase 2: CES2, CES2C.
SN-38 => SN38 glucuronide. SN-38 + UDP-glucuronate <=> SN38 glucuronide + UDP (R08259, EC 2.4.1.17). Catalysed by glucuronosyltransferase: UGT2B33 (574147), UGT2A3 (709420), UGT2B9*2 (613249), 710412, UGT1A1 (574210), 709234, 100427327, UGT2B4 (709132), 720405, UGT2B7 (708989), 106992774, 718141, 114671445, 114678332.
SN38 glucuronide => SN-38. SN38 glucuronide + H2O <=> SN-38 + D-Glucuronate (R08260, EC 3.2.1.31). Catalysed by beta-glucuronidase: GUSBA (697348), 677692.
Irinotecan <=> APC (R08256, EC 1.14.14.-). Catalysed by cytochrome P450 family 3 subfamily A4: CYP3A4 (678670).
Irinotecan => NPC. Irinotecan + 2 [Reduced NADPH---hemoprotein reductase] + 2 Oxygen <=> NPC + Glutaral + 2 [Oxidized NADPH---hemoprotein reductase] + 2 H2O (R08257, EC 1.14.14.-). Catalysed by cytochrome P450 family 3 subfamily A4: CYP3A4.
NPC => SN-38. NPC + H2O <=> SN-38 + 4-Amino-1-piperidinecarboxylic acid (R08258, EC 3.1.1.1). Catalysed by carboxylesterase 1: 707412, 707292, 699486; carboxylesterase 2: CES2, CES2C.
Isoniazid (JP19/USP/INN) => Isonicotinoyl radical. Isoniazid + Hydrogen peroxide <=> Isonicotinoyl radical + Diimine + 2 H2O (R11906, EC 1.11.2.2). Catalysed by myeloperoxidase: MPO (714246).

## Compounds on the reference map, across all species
NAD+; NADP+; R-S-Glutathione; 6-Mercaptopurine; 5-Fluorodeoxyuridine monophosphate; 6-Thioinosine-5'-monophosphate; Hydrazine; Fluoroacetate; Azathioprine; Isoniazid; Isonicotinic acid; Acetylhydrazine; N-Acetylisoniazid; Thioguanine; 5-FU; SN-38; SN38 glucuronide; 5-Fluorodeoxyuridine; Capecitabine; Tegafur; 5'-Deoxy-5-fluorouridine; Carmofur; APC; NPC; 6-Thiourate; 6-Methylmercaptopurine; 6-Methylthiopurine 5'-monophosphate ribonucleotide; 6-Mercaptopurine ribonucleoside 5'-diphosphate; 6-Mercaptopurine ribonucleoside triphosphate; 6-Thioxanthine 5'-monophosphate; 6-Thioguanosine monophosphate; 6-Methylthioguanosine monophosphate; 1-Methyl-4-nitroimidazole; N,N'-Diacetylhydrazine; Isonicotinylglycine; Isoniazid pyruvate; Isoniazid alpha-ketoglutaric acid; 5,6-Dihydro-5-fluorouracil; alpha-Fluoro-beta-ureidopropionic acid; alpha-Fluoro-beta-alanine; 5-Fluorouridine; 5-Fluorouridine monophosphate; 5'-Deoxy-5-fluorocytidine; Irinotecan; 5-Fluorouridine diphosphate; 5-Fluorouridine triphosphate; 5-Fluorodeoxyuridine diphosphate; 5-Fluorodeoxyuridine triphosphate; Isonicotinoyl radical; Hepatotoxins; Isonicotinoyl-NAD adduct; Isonicotinoyl-NADP adduct

## References
Kato R and Kamatari T (eds). [Drug Metabolism] (In Japanese) Tokyo Kagaku Dojin (2000)
Al Hadithy AF et al. Thiopurines in inflammatory bowel disease: pharmacogenetics, therapeutic drug monitoring and clinical recommendations. Dig Liver Dis 37:282-97 (2005) doi:10.1016/j.dld.2004.09.029
Gearry RB and Barclay ML. Azathioprine and 6-mercaptopurine pharmacogenetics and metabolite monitoring in inflammatory bowel disease. J Gastroenterol Hepatol 20:1149-57 (2005) doi:10.1111/j.1440-1746.2005.03832.x
Gilissen LP et al. Pancytopenia due to high 6-methylmercaptopurine levels in a 6-mercaptopurine treated patient with Crohn's disease. Dig Liver Dis 39:182-6 (2007) doi:10.1016/j.dld.2006.05.026
Fischel JL et al. Lack of contribution of dihydrofluorouracil and alpha-fluoro-beta-alanine to the cytotoxicity of 5'-deoxy-5-fluorouridine on human keratinocytes. Anticancer Drugs 15:969-74 (2004) doi:10.1097/00001813-200411000-00006
Shimma N et al. The design and synthesis of a new tumor-selective fluoropyrimidine carbamate, capecitabine. Bioorg Med Chem 8:1697-706 (2000) doi:10.1016/S0968-0896(00)00087-0
Chung YL et al. Noninvasive measurements of capecitabine metabolism in bladder tumors overexpressing thymidine phosphorylase by fluorine-19 magnetic resonance spectroscopy. Clin Cancer Res 10:3863-70 (2004) doi:10.1158/1078-0432.CCR-03-0237
Mathijssen RH et al. Clinical pharmacokinetics and metabolism of irinotecan (CPT-11). Clin Cancer Res 7:2182-94 (2001)
Kita T et al. N-Acetyltransferase2 genotype correlated with isoniazid acetylation in Japanese tuberculous patients. Biol Pharm Bull 24:544-9 (2001) doi:10.1248/bpb.24.544
Miura K et al. 5-fu metabolism in cancer and orally-administrable 5-fu drugs. Cancers (Basel) 2:1717-30 (2010) doi:10.3390/cancers2031717
Wang P et al. Isoniazid metabolism and hepatotoxicity. Acta Pharm Sin B 6:384-392 (2016) doi:10.1016/j.apsb.2016.07.014
Klein DJ et al. PharmGKB summary: isoniazid pathway, pharmacokinetics. Pharmacogenet Genomics 26:436-44 (2016) doi:10.1097/FPC.0000000000000232
Yamada S et al. Genetic variation in carboxylesterase genes and susceptibility to isoniazid-induced hepatotoxicity. Pharmacogenomics J 10:524-36 (2010) doi:10.1038/tpj.2010.5
Vlasits J et al. Mechanisms of catalase activity of heme peroxidases. Arch Biochem Biophys 500:74-81 (2010) doi:10.1016/j.abb.2010.04.018
Khan SR et al. Metabolism of isoniazid by neutrophil myeloperoxidase leads to isoniazid-NAD(+) adduct formation: A comparison of the reactivity of isoniazid with its known human metabolites. Biochem Pharmacol 106:46-55 (2016) doi:10.1016/j.bcp.2016.02.003
Forbes LV et al. Isoniazid as a substrate and inhibitor of myeloperoxidase: identification of amine adducts and the influence of superoxide dismutase on their formation. Biochem Pharmacol 84:949-60 (2012) doi:10.1016/j.bcp.2012.07.020
Nguyen M et al. Mn(III) pyrophosphate as an efficient tool for studying the mode of action of isoniazid on the InhA protein of Mycobacterium tuberculosis. Antimicrob Agents Chemother 46:2137-44 (2002) doi:10.1128/AAC.46.7.2137-2144.2002
Rozwarski DA et al. Modification of the NADH of the isoniazid target (InhA) from Mycobacterium tuberculosis. Science 279:98-102 (1998) PMID:9417034
Argyrou A et al. New insight into the mechanism of action of and resistance to isoniazid: interaction of Mycobacterium tuberculosis enoyl-ACP reductase with INH-NADP. J Am Chem Soc 129:9582-3 (2007) doi:10.1021/ja073160k
